MapMan bin: Protein translocation > nucleus > nucleocytoplasmic transport > nuclear pore complex (NPC) > outer ring > scaffold nucleoporin (RAE1)
Species: Musa acuminata
Database: MapMan bin assignment (PLAZA 5.0)
Identifier: 23.5.1.1.1.9
Parent bin: Protein translocation > nucleus > nucleocytoplasmic transport > nuclear pore complex (NPC) > outer ring

Genes assigned to this bin (2):
- Ma06_g32040
- Ma06_g32070
